L-lysine biosynthesis via AAA pathway in Cladophialophora carrionii

Class: Amino-acid biosynthesis. Proteins placed by automatic annotation (unreviewed entries).

Sub-pathway: L-alpha-aminoadipate from 2-oxoglutarate
Step 1 of 5: homocitrate synthase (EC 2.3.3.14). Genes: lys1 (CLCR_04041, A0A1C1CHX2)
  acetyl-CoA + 2-oxoglutarate + H2O = (2R)-homocitrate + CoA + H(+) [RHEA:12929]
Step 3 of 5: homoaconitate hydratase (EC 4.2.1.36). Genes: lys4 (CLCR_06653, A0A1C1CQJ5)
  (2R,3S)-homoisocitrate = cis-homoaconitate + H2O [RHEA:15485]

Sub-pathway: L-lysine from L-alpha-aminoadipate (fungal route)
Step 1 of 3: L-2-aminoadipate reductase (EC 1.2.1.95); L-aminoadipate-semialdehyde dehydrogenase (EC 1.2.1.31). Genes: lys2 (CLCR_00546, A0A1C1C689)
  (S)-2-amino-6-oxohexanoate + AMP + diphosphate + NADP(+) = L-2-aminoadipate + NADPH + ATP + H(+) [RHEA:46936]
  (S)-2-amino-6-oxohexanoate + NAD(+) + H2O = L-2-aminoadipate + NADH + 2 H(+) [RHEA:12308]
  (S)-2-amino-6-oxohexanoate + NADP(+) + H2O = L-2-aminoadipate + NADPH + 2 H(+) [RHEA:12304]
Step 3 of 3: saccharopine dehydrogenase (NAD(+), L-lysine-forming) (EC 1.5.1.7). Genes: lysA (CLCR_03563, A0A1C1CG64)
  L-saccharopine + NAD(+) + H2O = L-lysine + 2-oxoglutarate + NADH + H(+) [RHEA:12440]
